Pantothenate/CoA biosynthesis in Acetobacterium woodii DSM 1030

Genome GCF_000247605.1 (Clostridia); 6 of 13 orthologous groups present.

- PanB, Ketopantoate hydroxymethyltransferase (COG0413; EC 2.1.2.11): AWO_RS14335 (WP_014357137.1, 284 aa)
  (6R)-5,10-methylene-5,6,7,8-tetrahydrofolate + 3-methyl-2-oxobutanoate + H2O = 2-dehydropantoate + (6S)-5,6,7,8-tetrahydrofolate
- PanE, Ketopantoate reductase (COG1893; EC 1.1.1.169): AWO_RS08055 (WP_014355949.1, 304 aa), AWO_RS17475 (WP_169314717.1, 128 aa)
  (R)-pantoate + NADP(+) = 2-dehydropantoate + NADPH + H(+)
- GadA, Aspartate 1-decarboxylase (COG0076; EC 4.1.1.11): AWO_RS01745 (WP_014354744.1, 470 aa)
  L-aspartate + H(+) = beta-alanine + CO2
- CoaBC, Phosphopantothenoylcysteine synthetase (COG0452; EC 4.1.1.36;EC 6.3.2.5): AWO_RS07135 (WP_014355773.1, 399 aa), AWO_RS09475 (WP_014356222.1, 181 aa), AWO_RS13290 (WP_014356938.1, 279 aa)
  N-[(R)-4-phosphopantothenoyl]-L-cysteine + H(+) = (R)-4'-phosphopantetheine + CO2; (R)-4'-phosphopantothenate + L-cysteine + CTP = N-[(R)-4-phosphopantothenoyl]-L-cysteine + CMP + diphosphate + H(+)
- CoaD, Phosphopantetheine adenylyltransferase (COG0669; EC 2.7.7.3): AWO_RS11075 (WP_014356524.1, 163 aa)
  (R)-4'-phosphopantetheine + ATP + H(+) = 3'-dephospho-CoA + diphosphate
- CoaE, Dephospho-CoA kinase (COG0237; EC 2.7.1.24): AWO_RS11005 (WP_014356510.1, 198 aa)
  3'-dephospho-CoA + ATP = ADP + CoA + H(+)
Not found in this genome: PanD (COG0853), PanC (COG0414), aPPS (COG1701), CoaA (COG1072), PanK (COG5146), PoK (COG1829), CAB4 (COG1019)
